A KEGG organism pathway
Organism: Streptomyces alboniger (Prokaryotes > Bacteria > Actinomycetota > Streptomyces)
The steps and any description are KEGG's general ones. This genome's genes are matched to them by orthology.

[Reactions]
* epsilon-Caprolactone => 6-Hydroxyhexanoic acid. epsilon-Caprolactone + H2O <=> 6-Hydroxyhexanoic acid (R03751, EC 3.1.1.17). Catalysed by gluconolactonase: CP975_31015.
* Adipate semialdehyde => Adipate. Adipate semialdehyde + NADP+ + H2O <=> Adipate + NADPH + H+ (R05099, EC 1.2.1.4). Catalysed by NADP-dependent aldehyde dehydrogenase: CP975_07930.
* 5-Carboxy-2-pentenoyl-CoA => (3S)-3-Hydroxyadipyl-CoA. 5-Carboxy-2-pentenoyl-CoA + H2O <=> (3S)-3-Hydroxyadipyl-CoA (R06942, EC 4.2.1.17). Catalysed by enoyl-CoA hydratase: CP975_25010; 3-hydroxyacyl-CoA dehydrogenase / enoyl-CoA hydratase / 3-hydroxybutyryl-CoA epimerase: CP975_31080.
* (3S)-3-Hydroxyadipyl-CoA => 3-Oxoadipyl-CoA. (3S)-3-Hydroxyadipyl-CoA + NAD+ <=> 3-Oxoadipyl-CoA + NADH + H+ (R06941, EC 1.1.1.35). Catalysed by 3-hydroxyacyl-CoA dehydrogenase / enoyl-CoA hydratase / 3-hydroxybutyryl-CoA epimerase: CP975_31080.

This pathway is Caprolactam degradation - Streptomyces alboniger.
KEGG pathway salw00930
Class: Metabolism > Xenobiotics biodegradation and metabolism
